Organism: Vidua chalybeata. Proteins placed by automatic annotation (unreviewed entries).

Member: gluconokinase (EC 2.7.1.12). Genes: Idnk (VIDCHA_R15329, A0A851K0K4)
  D-gluconate + ATP = 6-phospho-D-gluconate + ADP + H(+) [RHEA:19433]

Pathway: D-gluconate degradation (carbohydrate acid metabolism) in Vidua chalybeata.
